Oxidative phosphorylation in Dryoscopus gambensis

Class: Energy metabolism. Proteins placed by automatic annotation (unreviewed entries).

Other members. Genes: Cox5a (DRYGAM_R09733, A0A851DPV6), Cox7c (DRYGAM_R13181, A0A851DX43), Cox7b (DRYGAM_R12442, A0A851E3V4), Cox4i1 (DRYGAM_R07430, A0A851E3V9), Cox6a1 (DRYGAM_R11111, A0A851EJE5)
